Mismatch repair - Streptomyces antimycoticus
KEGG pathway sant03430
Organism: Streptomyces antimycoticus (Prokaryotes > Bacteria > Actinomycetota > Streptomyces)
Genes are placed on KEGG's reference pathway by orthology. The organism may not use every step.
Only part of this genome's gene assignments is listed here.
Class: Genetic Information Processing > Replication and repair

Genes
ligA (QR300_14105): NAD-dependent DNA ligase LigA [K01972; EC 6.5.1.2]
dnaE (QR300_31590): DNA polymerase III subunit alpha [K02337; EC 2.7.7.7]
dnaE (QR300_38460): DNA polymerase III subunit alpha [K02337; EC 2.7.7.7]
dnaN (QR300_21910): DNA polymerase III subunit beta [K02338; EC 2.7.7.7]
holA (QR300_28550): DNA polymerase III subunit delta [K02340; EC 2.7.7.7]
QR300_23215: DNA polymerase III subunit delta' [K02341; EC 2.7.7.7]
QR300_08795: 3'-5' exonuclease [K02342; EC 2.7.7.7]
QR300_11880: 3'-5' exonuclease [K02342; EC 2.7.7.7]
QR300_32700: DEDDh family exonuclease [K02342; EC 2.7.7.7]
QR300_22905: DNA polymerase III subunit gamma and tau [K02343; EC 2.7.7.7]
QR300_22050: single-stranded DNA-binding protein [K03111]
QR300_28025: single-stranded DNA-binding protein [K03111]
xseA (QR300_16675): exodeoxyribonuclease VII large subunit [K03601; EC 3.1.11.6]
QR300_16680: exodeoxyribonuclease VII small subunit [K03602; EC 3.1.11.6]
QR300_15955: ATP-dependent DNA helicase UvrD2 [K03657; EC 5.6.2.4]
QR300_15975: UvrD-helicase domain-containing protein [K03657; EC 5.6.2.4]
pcrA (QR300_24720): DNA helicase PcrA [K03657; EC 5.6.2.4]
